Lateral root development

Organism: Theobroma cacao
Source: Plant Reactome R-TCA-9030693; GO: lateral root development (GO:0048527)

Inferred computationally, by protein orthology, from the curated rice pathway; names of forms and residue numbers follow that pathway's proteins.

Part of: Root structure development
Child pathways:
- Lateral root initiation (followed by: Lateral root emergence)
- Lateral root emergence

Members (sub-pathways included) (5): TCM_004212, TCM_004541, TCM_020774, TCM_026343, TCM_029792